# Cell cycle organisation > DNA replication > preinitiation > MCM replicative DNA helicase complex > component MCM2

Organism: Carpinus fangiana
Source: MapMan bin assignment (PLAZA 5.0)

Genes assigned to this bin (1):
- Cfa009472

Identifier: 13.2.1.2.1
Parent bin: Cell cycle organisation > DNA replication > preinitiation > MCM replicative DNA helicase complex
